Urate degradation in Kocuria tytonis

Class: Purine metabolism. Proteins placed by automatic annotation (unreviewed entries).

Sub-pathway: (S)-allantoin from urate
Step 1 of 3: factor independent urate hydroxylase (EC 1.7.3.3). Genes: pucL (C1C97_010905, A0A495A408)
  urate + O2 + H2O = 5-hydroxyisourate + H2O2 [RHEA:21368]
